3-deoxy-D-manno-octulosonate biosynthesis in Flavobacterium fluviale

Class: Carbohydrate biosynthesis. Proteins placed by automatic annotation (unreviewed entries).

Sub-pathway: 3-deoxy-D-manno-octulosonate from D-ribulose 5-phosphate
Step 2 of 3: 3-deoxy-8-phosphooctulonate synthase (EC 2.5.1.55). Genes: HYN86_12460 (A0A344LTW5)
  D-arabinose 5-phosphate + phosphoenolpyruvate + H2O = 3-deoxy-alpha-D-manno-2-octulosonate-8-phosphate + phosphate [RHEA:14053]
